Lipopolysaccharide biosynthesis - Methylobacterium oryzae
KEGG pathway mor00540
Organism: Methylobacterium oryzae (Prokaryotes > Bacteria > Alphaproteobacteria > Methylobacterium)
Genes are placed on KEGG's reference pathway by orthology. The organism may not use every step.
Class: Metabolism > Glycan biosynthesis and metabolism

[KDO2-lipid A biosynthesis, Raetz pathway, LpxL-LpxM type (module M00060, partly present)]
(1) UDP-N-acetyl-alpha-D-glucosamine => UDP-3-O-(3-hydroxytetradecanoyl)-N-acetylglucosamine. (3R)-3-Hydroxytetradecanoyl-[acyl-carrier protein] + UDP-N-acetyl-alpha-D-glucosamine <=> Acyl-carrier protein + UDP-3-O-(3-hydroxytetradecanoyl)-N-acetylglucosamine (R04567, EC 2.3.1.129). Catalysed by UDP-N-acetylglucosamine acyltransferase: lpxA (MOC_3948).
(2) UDP-3-O-(3-hydroxytetradecanoyl)-N-acetylglucosamine => UDP-3-O-(3-hydroxytetradecanoyl)-D-glucosamine. UDP-3-O-(3-hydroxytetradecanoyl)-N-acetylglucosamine + H2O <=> UDP-3-O-(3-hydroxytetradecanoyl)-D-glucosamine + Acetate (R04587, EC 3.5.1.108). Catalysed by UDP-3-O-[3-hydroxymyristoyl] N-acetylglucosamine deacetylase: lpxC (MOC_2776), MOC_3241.
(3) UDP-3-O-(3-hydroxytetradecanoyl)-D-glucosamine => UDP-2,3-bis(3-hydroxytetradecanoyl)glucosamine. UDP-3-O-(3-hydroxytetradecanoyl)-D-glucosamine + (3R)-3-Hydroxytetradecanoyl-[acyl-carrier protein] <=> UDP-2,3-bis(3-hydroxytetradecanoyl)glucosamine + Acyl-carrier protein (R04550, EC 2.3.1.191). Catalysed by UDP-3-O-[3-hydroxymyristoyl] glucosamine N-acyltransferase: lpxD (MOC_3950).
(4) UDP-2,3-bis(3-hydroxytetradecanoyl)glucosamine => Lipid X. UDP-2,3-bis(3-hydroxytetradecanoyl)glucosamine + H2O <=> UMP + Lipid X (R04549, EC 3.6.1.54). Catalysed by UDP-2,3-diacylglucosamine hydrolase: MOC_3947.
(5) UDP-2,3-bis(3-hydroxytetradecanoyl)glucosamine + Lipid X => Lipid A disaccharide. UDP-2,3-bis(3-hydroxytetradecanoyl)glucosamine + Lipid X <=> UDP + Lipid A disaccharide (R04606, EC 2.4.1.182). Catalysed by lipid-A-disaccharide synthase: lpxB (MOC_3946).
(6) Lipid A disaccharide => 2,3,2'3'-Tetrakis(3-hydroxytetradecanoyl)-D-glucosaminyl-1,6-beta-D-glucosamine 1,4'-bisphosphate. ATP + Lipid A disaccharide <=> ADP + 2,3,2'3'-Tetrakis(3-hydroxytetradecanoyl)-D-glucosaminyl-1,6-beta-D-glucosamine 1,4'-bisphosphate (R04657, EC 2.7.1.130). Catalysed by tetraacyldisaccharide 4'-kinase: lpxK (MOC_1103).
(7) 2,3,2'3'-Tetrakis(3-hydroxytetradecanoyl)-D-glucosaminyl-1,6-beta-D-glucosamine 1,4'-bisphosphate => 3-Deoxy-D-manno-octulosonyl-lipid IV(A). 2,3,2'3'-Tetrakis(3-hydroxytetradecanoyl)-D-glucosaminyl-1,6-beta-D-glucosamine 1,4'-bisphosphate + CMP-3-deoxy-D-manno-octulosonate <=> 3-Deoxy-D-manno-octulosonyl-lipid IV(A) + CMP (R04658, EC 2.4.99.12). Catalysed by 3-deoxy-D-manno-octulosonic-acid transferase: MOC_1104.
(8) 3-Deoxy-D-manno-octulosonyl-lipid IV(A) => KDO2-lipid IVA. 3-Deoxy-D-manno-octulosonyl-lipid IV(A) + CMP-3-deoxy-D-manno-octulosonate <=> KDO2-lipid IVA + CMP (R05074, EC 2.4.99.13). Catalysed by 3-deoxy-D-manno-octulosonic-acid transferase: MOC_1104.
(9) KDO2-lipid IVA => Lauroyl-KDO2-lipid IV(A). Dodecanoyl-[acyl-carrier protein] + KDO2-lipid IVA <=> Lauroyl-KDO2-lipid IV(A) + Acyl-carrier protein (R05146, EC 2.3.1.241). Catalysed by Kdo2-lipid IVA lauroyltransferase/acyltransferase: MOC_3445.
(10) Lauroyl-KDO2-lipid IV(A) => KDO2-lipid A. Reaction R05075. No gene is listed for this step.

[Further reactions]
Lipid IVB => Deacyl-lipid IVB. Lipid IVB + H2O <=> Deacyl-lipid IVB + (R)-3-Hydroxymyristic acid (R12198, EC 3.1.1.-). Catalysed by lipid A 3-O-deacylase: MOC_3327.
2,3,2'3'-Tetrakis(3-hydroxytetradecanoyl)-D-glucosaminyl-1,6-beta-D-glucosamine 1,4'-bisphosphate => Deacyl-lipid IVA. 2,3,2'3'-Tetrakis(3-hydroxytetradecanoyl)-D-glucosaminyl-1,6-beta-D-glucosamine 1,4'-bisphosphate + H2O <=> Deacyl-lipid IVA + (R)-3-Hydroxymyristic acid (R12199, EC 3.1.1.-). Catalysed by lipid A 3-O-deacylase: MOC_3327.
D-Arabinose 5-phosphate => 3-Deoxy-D-manno-octulosonate 8-phosphate. 3-Deoxy-D-manno-octulosonate 8-phosphate + Orthophosphate <=> Phosphoenolpyruvate + D-Arabinose 5-phosphate + H2O (R03254, EC 2.5.1.55). Catalysed by 2-dehydro-3-deoxyphosphooctonate aldolase (KDO 8-P synthase): kdsA (MOC_1197).
3-Deoxy-D-manno-octulosonate => CMP-3-deoxy-D-manno-octulosonate. CTP + 3-Deoxy-D-manno-octulosonate <=> Diphosphate + CMP-3-deoxy-D-manno-octulosonate (R03351, EC 2.7.7.38). Catalysed by 3-deoxy-manno-octulosonate cytidylyltransferase (CMP-KDO synthetase): kdsB (MOC_4172).
Sedoheptulose 7-phosphate <=> D-glycero-beta-D-manno-Heptose 7-phosphate (R05645, EC 5.3.1.28). Catalysed by D-sedoheptulose 7-phosphate isomerase: MOC_1452.
Sedoheptulose 7-phosphate <=> D-glycero-alpha-D-manno-Heptose 7-phosphate (R09769, EC 5.3.1.28). Catalysed by D-sedoheptulose 7-phosphate isomerase: MOC_1452.
D-glycero-alpha-D-manno-Heptose 7-phosphate => D-glycero-alpha-D-manno-Heptose 1,7-bisphosphate. D-glycero-alpha-D-manno-Heptose 7-phosphate + ATP <=> D-glycero-alpha-D-manno-Heptose 1,7-bisphosphate + ADP (R09770, EC 2.7.1.168). Catalysed by D-glycero-alpha-D-manno-heptose-7-phosphate kinase: MOC_1454.
Octadecanoyl-[acyl-carrier protein] + H. pylori KDO2-lipid IVA <=> Stearoyl-KDO2-lipid IVA + Acyl-carrier protein (R12193, EC 2.3.1.-). Catalysed by Kdo2-lipid IVA lauroyltransferase/acyltransferase: MOC_3445.
D-Arabinose 5-phosphate <=> D-Ribulose 5-phosphate (R01530, EC 5.3.1.13). Catalysed by arabinose-5-phosphate isomerase: MOC_4990.
3-Deoxy-D-manno-octulosonyl-lipid IV(A) + CMP-3-deoxy-D-manno-octulosonate <=> Di[3-deoxy-D-manno-octulosonyl]-lipid IV(A) + CMP (R06285, EC 2.4.99.13). Catalysed by 3-deoxy-D-manno-octulosonic-acid transferase: MOC_1104.
